Phenylalanine, tyrosine and tryptophan biosynthesis - Actinosynnema pretiosum
KEGG pathway apre00400
Organism: Actinosynnema pretiosum (Prokaryotes > Bacteria > Actinomycetota > Actinosynnema)
Derived from the reference map by orthology, which does not show that the pathway is active here.
Class: Metabolism > Amino acid metabolism

Shikimate pathway, phosphoenolpyruvate + erythrose-4P => chorismate (module M00022, partly present):
1. Phosphoenolpyruvate + D-Erythrose 4-phosphate => 2-Dehydro-3-deoxy-D-arabino-heptonate 7-phosphate. Phosphoenolpyruvate + D-Erythrose 4-phosphate + H2O <=> 2-Dehydro-3-deoxy-D-arabino-heptonate 7-phosphate + Orthophosphate (R01826, EC 2.5.1.54). Catalysed by 3-deoxy-7-phosphoheptulonate synthase: CNX65_06915, CNX65_15945, CNX65_13775.
2. 2-Dehydro-3-deoxy-D-arabino-heptonate 7-phosphate => 3-Dehydroquinate. 2-Dehydro-3-deoxy-D-arabino-heptonate 7-phosphate <=> 3-Dehydroquinate + Orthophosphate (R03083, EC 4.2.3.4). Catalysed by 3-dehydroquinate synthase: aroB (CNX65_09990), CNX65_26150.
3. 3-Dehydroquinate <=> 3-Dehydroshikimate. 3-Dehydroquinate <=> 3-Dehydroshikimate + H2O (R03084, EC 4.2.1.10). Catalysed by 3-dehydroquinate dehydratase II: aroQ (CNX65_26145).
4. 3-Dehydroshikimate <=> Shikimate. Reaction R02413. No gene is listed for this step.
5. Shikimate => Shikimate 3-phosphate. ATP + Shikimate <=> ADP + Shikimate 3-phosphate (R02412, EC 2.7.1.71). Catalysed by shikimate kinase: CNX65_26155.
6. Shikimate 3-phosphate <=> 5-O-(1-Carboxyvinyl)-3-phosphoshikimate. Phosphoenolpyruvate + Shikimate 3-phosphate <=> Orthophosphate + 5-O-(1-Carboxyvinyl)-3-phosphoshikimate (R03460, EC 2.5.1.19). Catalysed by 3-phosphoshikimate 1-carboxyvinyltransferase: aroA (CNX65_31020).
7. 5-O-(1-Carboxyvinyl)-3-phosphoshikimate => Chorismate. 5-O-(1-Carboxyvinyl)-3-phosphoshikimate <=> Chorismate + Orthophosphate (R01714, EC 4.2.3.5). Catalysed by chorismate synthase: CNX65_26160.

Tryptophan biosynthesis, chorismate => tryptophan (module M00023, partly present):
1. Chorismate => Anthranilate. Chorismate + Ammonia <=> Anthranilate + Pyruvate + H2O (R00985, EC 4.1.3.27). Catalysed by anthranilate synthase component I: CNX65_27965. Alternatively: Chorismate + L-Glutamine <=> Anthranilate + Pyruvate + L-Glutamate (R00986, EC 4.1.3.27). Catalysed by anthranilate synthase component I: CNX65_27965.
2. Anthranilate <=> N-(5-Phospho-D-ribosyl)anthranilate. N-(5-Phospho-D-ribosyl)anthranilate + Diphosphate <=> Anthranilate + 5-Phospho-alpha-D-ribose 1-diphosphate (R01073, EC 2.4.2.18). Catalysed by anthranilate phosphoribosyltransferase: trpD (CNX65_06790).
3. N-(5-Phospho-D-ribosyl)anthranilate <=> 1-(2-Carboxyphenylamino)-1-deoxy-D-ribulose 5-phosphate (R03509, EC 5.3.1.24). Catalysed by phosphoribosylanthranilate isomerase: CNX65_14525; phosphoribosyl isomerase A: CNX65_28005.
4. 1-(2-Carboxyphenylamino)-1-deoxy-D-ribulose 5-phosphate <=> Indoleglycerol phosphate. 1-(2-Carboxyphenylamino)-1-deoxy-D-ribulose 5-phosphate <=> Indoleglycerol phosphate + CO2 + H2O (R03508, EC 4.1.1.48). Catalysed by indole-3-glycerol phosphate synthase: CNX65_27955.
5. Indoleglycerol phosphate <=> L-Tryptophan. L-Serine + Indoleglycerol phosphate <=> L-Tryptophan + D-Glyceraldehyde 3-phosphate + H2O (R02722, EC 4.2.1.20). Catalysed by tryptophan synthase alpha chain: CNX65_27945; tryptophan synthase beta chain: trpB (CNX65_27950).

Phenylalanine biosynthesis, chorismate => phenylpyruvate => phenylalanine (module M00024, partly present):
1. Chorismate <=> Prephenate (R01715, EC 5.4.99.5). Catalysed by chorismate mutase: CNX65_24620, CNX65_31965.
2. Prephenate => Phenylpyruvate. Prephenate <=> Phenylpyruvate + H2O + CO2 (R01373, EC 4.2.1.51). Catalysed by prephenate dehydratase: CNX65_00505.
3. Phenylpyruvate <=> L-Phenylalanine. L-Phenylalanine + 2-Oxoglutarate <=> Phenylpyruvate + L-Glutamate (R00694, EC 2.6.1.1, 2.6.1.9). Catalysed by aspartate aminotransferase: CNX65_13630, CNX65_32605; histidinol-phosphate aminotransferase: hisC (CNX65_00740), CNX65_04340, CNX65_21975, CNX65_28045.

Tyrosine biosynthesis, chorismate => HPP => tyrosine (module M00025, partly present):
1. Chorismate <=> Prephenate. Reaction R01715 (CNX65_24620, CNX65_31965), as in step 1 of module M00024.
2. Prephenate <=> 3-(4-Hydroxyphenyl)pyruvate. Prephenate + NAD+ <=> 3-(4-Hydroxyphenyl)pyruvate + CO2 + NADH + H+ (R01728, EC 1.3.1.12). Catalysed by prephenate dehydrogenase: CNX65_00855.
3. 3-(4-Hydroxyphenyl)pyruvate <=> L-Tyrosine. L-Tyrosine + 2-Oxoglutarate <=> 3-(4-Hydroxyphenyl)pyruvate + L-Glutamate (R00734, EC 2.6.1.1, 2.6.1.9). Catalysed by aspartate aminotransferase: CNX65_13630, CNX65_32605; histidinol-phosphate aminotransferase: hisC, CNX65_04340, CNX65_21975, CNX65_28045.

Further reactions:
* L-Arogenate => L-Phenylalanine. L-Arogenate <=> L-Phenylalanine + H2O + CO2 (R00691, EC 4.2.1.51). Catalysed by prephenate dehydratase: CNX65_00505.
* Indoleglycerol phosphate <=> Indole. Indoleglycerol phosphate <=> Indole + D-Glyceraldehyde 3-phosphate (R02340, EC 4.2.1.20). Catalysed by tryptophan synthase alpha chain: CNX65_27945; tryptophan synthase beta chain: trpB.
* Indole => L-Tryptophan. L-Serine + Indole <=> L-Tryptophan + H2O (R00674, EC 4.2.1.20). Catalysed by tryptophan synthase alpha chain: CNX65_27945; tryptophan synthase beta chain: trpB.
